# Chromatin organisation > nucleosome remodeling > SWR1 chromatin remodeling complex > helicase component RVB

Organism: Lotus japonicus
Source: MapMan bin assignment (PLAZA 5.0)

Genes assigned to this bin (4):
- Lj1g0022809
- Lj4g0002833
- Lj6g0016700
- LjContig00081g0024923

Identifier: 12.4.4.5
Parent bin: Chromatin organisation > nucleosome remodeling > SWR1 chromatin remodeling complex
